A KEGG organism pathway
Organism: Methanogenium sp. S4BF (Prokaryotes > Archaea > Methanobacteriota > Methanogenium)
Genes are placed on KEGG's reference pathway by orthology. The organism may not use every step.

## Reactions
* L-Tyrosine <=> 3-(4-Hydroxyphenyl)pyruvate. L-Tyrosine + 2-Oxoglutarate <=> 3-(4-Hydroxyphenyl)pyruvate + L-Glutamate (R00734, EC 2.6.1.1, 2.6.1.9). Catalysed by aspartate aminotransferase: L1S32_02895, L1S32_10100; histidinol-phosphate aminotransferase: L1S32_07710.
* L-Tyrosine => Tyramine. L-Tyrosine <=> Tyramine + CO2 (R00736, EC 4.1.1.25). Catalysed by tyrosine decarboxylase / aspartate 1-decarboxylase: mfnA (L1S32_07430).
* Succinate semialdehyde => Succinate. Succinate semialdehyde + NAD+ + H2O <=> Succinate + NADH + H+ (R00713, EC 1.2.1.16). Catalysed by succinate-semialdehyde dehydrogenase / glutarate-semialdehyde dehydrogenase: L1S32_02920.
* Succinate semialdehyde => Succinate. Succinate semialdehyde + NADP+ + H2O <=> Succinate + NADPH + H+ (R00714, EC 1.2.1.16, 1.2.1.79). Catalysed by succinate-semialdehyde dehydrogenase / glutarate-semialdehyde dehydrogenase: L1S32_02920.
* 3,4-Dihydroxyphenylethyleneglycol <=> 3,4-Dihydroxymandelaldehyde. 3,4-Dihydroxyphenylethyleneglycol + NAD+ <=> 3,4-Dihydroxymandelaldehyde + NADH + H+ (R04880, EC 1.1.1.1). Catalysed by alcohol dehydrogenase: L1S32_11790.

Name of this pathway: Tyrosine metabolism - Methanogenium sp. S4BF
KEGG pathway mesb00350
Class: Metabolism > Amino acid metabolism
